Menaquinone biosynthesis in Desulfuribacillus alkaliarsenatis

Class: Quinol/quinone metabolism. Proteins placed by automatic annotation (unreviewed entries).

Sub-pathway: menaquinol from 1,4-dihydroxy-2-naphthoate
Step 2 of 2: demethylmenaquinone methyltransferase (EC 2.1.1.163). Genes: menG (BHF68_03295, A0A1E5G6H9)
  a 2-demethylmenaquinol + S-adenosyl-L-methionine = a menaquinol + S-adenosyl-L-homocysteine + H(+) [RHEA:42640]

Not placed at a step:
Member: futalosine hydrolase (EC 3.2.2.26). Genes: mqnB (BHF68_01530, A0A1E5G5E4)
  futalosine + H2O = dehypoxanthine futalosine + hypoxanthine [RHEA:25904]
Member: aminodeoxyfutalosine synthase (EC 2.5.1.120). Genes: mqnE (BHF68_03310, A0A1E5G698)
  3-[(1-carboxyvinyl)-oxy]benzoate + S-adenosyl-L-methionine + H2O = 6-amino-6-deoxyfutalosine + hydrogencarbonate + L-methionine + H(+) [RHEA:33075]
Member: cyclic dehypoxanthinyl futalosine synthase (EC 1.21.98.1). Genes: mqnC (BHF68_03320, A0A1E5G7J1)
  dehypoxanthine futalosine + S-adenosyl-L-methionine = cyclic dehypoxanthinylfutalosinate + 5'-deoxyadenosine + L-methionine + H(+) [RHEA:33083]
Member: 5,8-dihydroxy-2-naphthoate synthase (EC 4.1.99.29). Genes: mqnD (BHF68_01535, A0A1E5G5B7)
  cyclic dehypoxanthinylfutalosinate = 1,4-dihydroxy-6-naphthoate + dihydroxyacetone [RHEA:33087]
Member: chorismate dehydratase (EC 4.2.1.151). Genes: mqnA (BHF68_03315, A0A1E5G6B9)
  chorismate = 3-[(1-carboxyvinyl)-oxy]benzoate + H2O [RHEA:40051]
Other members. Genes: BHF68_04410 (A0A1E5G303)
